Organism: Fusarium subglutinans. Proteins placed by automatic annotation (unreviewed entries).

Sub-pathway: dUMP from dCTP (dUTP route)
Step 2 of 2: dUTP diphosphatase (EC 3.6.1.23). Genes: FSUBG_10378 (A0A8H5UJU9)
  dUTP + H2O = dUMP + diphosphate + H(+) [RHEA:10248]

Pathway: dUMP biosynthesis (pyrimidine metabolism) in Fusarium subglutinans.
